Pathway: Fluorobenzoate degradation - Pseudorhodobacter turbinis
KEGG pathway pseb00364
Organism: Pseudorhodobacter turbinis (Prokaryotes > Bacteria > Alphaproteobacteria > Pseudorhodobacter)
Genes are placed on KEGG's reference pathway by orthology. The organism may not use every step.
Class: Metabolism > Xenobiotics biodegradation and metabolism

## Reactions
  5-Fluoromuconolactone => 2-Maleylacetate. 5-Fluoromuconolactone + H2O <=> 2-Maleylacetate + Hydrofluoric acid (R08120, EC 3.1.1.45). Catalysed by carboxymethylenebutenolidase: EOK75_05205.
  4-Fluoromuconolactone => 2-Maleylacetate. 4-Fluoromuconolactone + H2O <=> 2-Maleylacetate + Hydrofluoric acid (R08121, EC 3.1.1.45). Catalysed by carboxymethylenebutenolidase: EOK75_05205.
